Glutathione metabolism in Vescimonas coprocola
Subsystem of 2714355.3 (emmamglass/ProbioticsAndWomensHealth), a genome-scale metabolic model of Vescimonas coprocola. It holds 3 reactions and 3 genes.
The model file names no subsystems; reactions are grouped by the subsystem or pathway that their identifiers have in BiGG, VMH, KEGG or MetaCyc, so a group may be only a fragment of its pathway.
Identifiers like fpa:FPR_00980 are KEGG genes, often of other species, which seem to stand in for this genome's matching genes.

1. Isocitrate Dehydrogenase (Nadp+), EC 1.1.1.42
   NADP + Isocitrate => NADPH + CO2 + 2-Oxoglutarate  (cytosol)
   Genes: fpa:FPR_00980

2. Cytosol Aminopeptidase, EC 3.4.11.1, 3.4.11.2, 3.4.11.23
   R-S-Cysteinylglycine + H2O <=> R-S-Alanine + Glycine  (cytosol)
   Genes: pcre:NCTC12858_01687 or ova:OBV_25660

3. L-cysteinylglycine dipeptidase, EC 3.4.11.1, 3.4.11.2, 3.4.11.23
   Cys-Gly + H2O <=> Glycine + L-Cysteine  (cytosol)
   Genes: pcre:NCTC12858_01687 or ova:OBV_25660